Phospholipid biosynthesis in Dinoroseobacter shibae DFL 12 DSM 16493

Genome GCF_000018145.1 (Alphaproteobacteria); 8 of 8 orthologous groups present.

- PlsB, Glycerol-3-phosphate O-acyltransferase (COG2937; EC 2.3.1.15): DSHI_RS14485 (WP_050757852.1, 463 aa)
  sn-glycerol 3-phosphate + an acyl-CoA = a 1-acyl-sn-glycero-3-phosphate + CoA
- PlsC, 1-acyl-sn-glycerol-3-phosphate acyltransferase (COG0204; EC 2.3.1.51): DSHI_RS00925 (WP_012176868.1, 217 aa), DSHI_RS07500 (WP_012178145.1, 281 aa), DSHI_RS15495 (WP_012179715.1, 251 aa)
  a 1-acyl-sn-glycero-3-phosphate + an acyl-CoA = a 1,2-diacyl-sn-glycero-3-phosphate + CoA
- CdsA, CDP-diglyceride synthetase (COG0575; EC 2.7.7.41): DSHI_RS07620 (WP_012178168.1, 263 aa)
  a 1,2-diacyl-sn-glycero-3-phosphate + CTP + H(+) = a CDP-1,2-diacyl-sn-glycerol + diphosphate
- Cls, Phosphatidylserine/phosphatidylglycerophosphate/cardiolipin synthase (COG1502; EC 2.7.8.8): DSHI_RS02150 (WP_012177100.1, 514 aa), DSHI_RS16270 (WP_245533021.1, 509 aa), DSHI_RS19340 (WP_012187226.1, 472 aa), DSHI_RS19590 (WP_012187271.1, 524 aa)
  a CDP-1,2-diacyl-sn-glycerol + L-serine = a 1,2-diacyl-sn-glycero-3-phospho-L-serine + CMP + H(+)
- Psd, Phosphatidylserine decarboxylase (COG0688; EC 4.1.1.65): DSHI_RS13780 (WP_012179375.1, 225 aa)
  a 1,2-diacyl-sn-glycero-3-phospho-L-serine + H(+) = a 1,2-diacyl-sn-glycero-3-phosphoethanolamine + CO2
- PgsA, Phosphatidylglycerophosphate synthase (COG0558; EC 2.7.8.5): DSHI_RS15740 (WP_012179766.1, 221 aa), DSHI_RS20915 (WP_245533105.1, 235 aa)
  a CDP-1,2-diacyl-sn-glycerol + sn-glycerol 3-phosphate = a 1,2-diacyl-sn-glycero-3-phospho-(1'-sn-glycero-3'-phosphate) + CMP + H(+)
- PgpA, Phosphatidylglycerophosphatase A (COG1267; EC 3.1.3.27): DSHI_RS08030 (WP_012178250.1, 162 aa)
  a 1,2-diacyl-sn-glycero-3-phospho-(1'-sn-glycero-3'-phosphate) + H2O = a 1,2-diacyl-sn-glycero-3-phospho-(1'-sn-glycerol) + phosphate
- PgpB, Membrane-associated phospholipid phosphatase (COG0671; EC 3.1.3.27): DSHI_RS02160 (WP_157865196.1, 217 aa), DSHI_RS04450 (WP_012177547.1, 296 aa)
  a 1,2-diacyl-sn-glycero-3-phospho-(1'-sn-glycero-3'-phosphate) + H2O = a 1,2-diacyl-sn-glycero-3-phospho-(1'-sn-glycerol) + phosphate
